MapMan bin: RNA processing > RNA surveillance > exosome complex > associated co-factor activities > Nuclear Exosome Targeting (NEXT) activation complex > component ZCCHC8
Species: Gossypium hirsutum
Database: MapMan bin assignment (PLAZA 5.0)
Identifier: 16.4.1.2.3.3
Parent bin: RNA processing > RNA surveillance > exosome complex > associated co-factor activities > Nuclear Exosome Targeting (NEXT) activation complex

Genes assigned to this bin (2):
- Gohir.A13G161700
- Gohir.D13G172300
